Ligand: zgc:198329
Organism: Danio rerio

Receptors in cell-cell communication lists:
ceacam1: listed by ConnectomeDB2025; inferred from the human pair; PMID 15905509
havcr2: listed by ConnectomeDB2025; inferred from the human pair; PMID 26982724
selp: listed by ConnectomeDB2025; inferred from the human pair; PMID 1378450
si:dkey-250k15.10: listed by ConnectomeDB2025; inferred from the human pair; PMID 11590190, 24743304
zgc:174904: listed by ConnectomeDB2025; inferred from the human pair; PMID 16246332, 16282604
zgc:198329: listed by ConnectomeDB2025; inferred from the human pair; PMID 11520797, 35141051, 11590190